IMP biosynthesis via de novo pathway in Microbacterium aurum

Class: Purine metabolism. Proteins placed by automatic annotation (unreviewed entries).

Sub-pathway: IMP from 5-formamido-1-(5-phospho-D-ribosyl)imidazole-4-carboxamide
Step 1 of 1: IMP cyclohydrolase (EC 3.5.4.10); phosphoribosylaminoimidazolecarboxamide formyltransferase (EC 2.1.2.3). Genes: purH (BOH66_13515, A0A1P8UAL2)
  IMP + H2O = 5-formamido-1-(5-phospho-D-ribosyl)imidazole-4-carboxamide [RHEA:18445]
  (6R)-10-formyltetrahydrofolate + 5-amino-1-(5-phospho-beta-D-ribosyl)imidazole-4-carboxamide = 5-formamido-1-(5-phospho-D-ribosyl)imidazole-4-carboxamide + (6S)-5,6,7,8-tetrahydrofolate [RHEA:22192]

Sub-pathway: N(1)-(5-phospho-D-ribosyl)glycinamide from 5-phospho-alpha-D-ribose 1-diphosphate
Step 1 of 2: amidophosphoribosyltransferase (EC 2.4.2.14). Genes: purF (BOH66_15755, A0A1P8UBQ7)
  5-phospho-beta-D-ribosylamine + L-glutamate + diphosphate = 5-phospho-alpha-D-ribose 1-diphosphate + L-glutamine + H2O [RHEA:14905]
Step 2 of 2: phosphoribosylamine--glycine ligase (EC 6.3.4.13). Genes: purD (BOH66_00810, A0A1P8U4G9)
  5-phospho-beta-D-ribosylamine + glycine + ATP = N(1)-(5-phospho-beta-D-ribosyl)glycinamide + ADP + phosphate + H(+) [RHEA:17453]

Sub-pathway: N(2)-formyl-N(1)-(5-phospho-D-ribosyl)glycinamide from N(1)-(5-phospho-D-ribosyl)glycinamide (10-formyl THF route)
Step 1 of 1: phosphoribosylglycinamide formyltransferase 1 (EC 2.1.2.2). Genes: purN (BOH66_13520, A0A1P8UAP9)
  N(1)-(5-phospho-beta-D-ribosyl)glycinamide + (6R)-10-formyltetrahydrofolate = N(2)-formyl-N(1)-(5-phospho-beta-D-ribosyl)glycinamide + (6S)-5,6,7,8-tetrahydrofolate + H(+) [RHEA:15053]

Sub-pathway: 5-amino-1-(5-phospho-D-ribosyl)imidazole from N(2)-formyl-N(1)-(5-phospho-D-ribosyl)glycinamide
Step 1 of 2: phosphoribosylformylglycinamidine synthase (EC 6.3.5.3). Genes: purL (BOH66_15835, A0A1P8UCS8)
  N(2)-formyl-N(1)-(5-phospho-beta-D-ribosyl)glycinamide + L-glutamine + ATP + H2O = 2-formamido-N(1)-(5-O-phospho-beta-D-ribosyl)acetamidine + L-glutamate + ADP + phosphate + H(+) [RHEA:17129]
Step 1 of 2: phosphoribosylformylglycinamidine synthase (EC 6.3.5.3); glutaminase (EC 3.5.1.2). Genes: purQ (BOH66_00730, A0A1P8U4E9)
  N(2)-formyl-N(1)-(5-phospho-beta-D-ribosyl)glycinamide + L-glutamine + ATP + H2O = 2-formamido-N(1)-(5-O-phospho-beta-D-ribosyl)acetamidine + L-glutamate + ADP + phosphate + H(+) [RHEA:17129]
  L-glutamine + H2O = L-glutamate + NH4(+) [RHEA:15889]
Step 2 of 2: phosphoribosylformylglycinamidine cyclo-ligase (EC 6.3.3.1). Genes: purM (BOH66_15760, A0A1P8UBL7)
  2-formamido-N(1)-(5-O-phospho-beta-D-ribosyl)acetamidine + ATP = 5-amino-1-(5-phospho-beta-D-ribosyl)imidazole + ADP + phosphate + H(+) [RHEA:23032]

Sub-pathway: 5-amino-1-(5-phospho-D-ribosyl)imidazole-4-carboxylate from 5-amino-1-(5-phospho-D-ribosyl)imidazole (N5-CAIR route)
Step 1 of 2: 5-(carboxyamino)imidazole ribonucleotide synthase (EC 6.3.4.18). Genes: purK (BOH66_12975, A0A1P8UAA5)
  5-amino-1-(5-phospho-beta-D-ribosyl)imidazole + hydrogencarbonate + ATP = 5-carboxyamino-1-(5-phospho-D-ribosyl)imidazole + ADP + phosphate + 2 H(+) [RHEA:19317]
Step 2 of 2: 5-(carboxyamino)imidazole ribonucleotide mutase (EC 5.4.99.18). Genes: purE (BOH66_12970, A0A1P8UAA6)
  5-carboxyamino-1-(5-phospho-D-ribosyl)imidazole + H(+) = 5-amino-1-(5-phospho-D-ribosyl)imidazole-4-carboxylate [RHEA:13193]

Sub-pathway: 5-amino-1-(5-phospho-D-ribosyl)imidazole-4-carboxamide from 5-amino-1-(5-phospho-D-ribosyl)imidazole-4-carboxylate
Step 1 of 2: phosphoribosylaminoimidazolesuccinocarboxamide synthase (EC 6.3.2.6). Genes: purC (BOH66_00780, A0A1P8U4H1)
  5-amino-1-(5-phospho-D-ribosyl)imidazole-4-carboxylate + L-aspartate + ATP = (2S)-2-[5-amino-1-(5-phospho-beta-D-ribosyl)imidazole-4-carboxamido]succinate + ADP + phosphate + 2 H(+) [RHEA:22628]

Sub-pathway: formate from 10-formyl-5,6,7,8-tetrahydrofolate
Step 1 of 1: formyltetrahydrofolate deformylase (EC 3.5.1.10). Genes: purU (BOH66_01620, A0A1P8U4V5)
  (6R)-10-formyltetrahydrofolate + H2O = (6S)-5,6,7,8-tetrahydrofolate + formate + H(+) [RHEA:19833]
